Pathway: Bacterial chemotaxis - Paracoccus seriniphilus
KEGG pathway psew02030
Organism: Paracoccus seriniphilus (Prokaryotes > Bacteria > Alphaproteobacteria > Paracoccus)
The steps and any description are KEGG's general ones. This genome's genes are matched to them by orthology.
Class: Cellular Processes > Cell motility

Interactions and regulation (reference wiring, genes placed by orthology):
  The complex of JHW44_01530 [fliN] + JHW44_06830 [fliG] acts indirectly on the complex of motA + JHW44_06855 [motB]/JHW44_01835 [motB].
  D-Ribose activates JHW44_17455 [rbsB] group (JHW44_17455 [rbsB], JHW44_17765 [rbsB], JHW44_17830 [rbsB], JHW44_18000 [rbsB], JHW44_19275 [rbsB]).
  Dipeptide activates JHW44_19855 [dppA].

Genes:
  JHW44_17455: substrate-binding domain-containing protein [K10439]
  JHW44_17765: ABC transporter substrate-binding protein [K10439]
  JHW44_17830: sugar ABC transporter substrate-binding protein [K10439]
  JHW44_18000: ABC transporter substrate-binding protein [K10439]
  JHW44_19275: sugar ABC transporter substrate-binding protein [K10439]
  JHW44_19855: ABC transporter substrate-binding protein [K12368]
  JHW44_06830: flagellar motor switch protein FliG [K02410]
  JHW44_01530: FliM/FliN family flagellar motor switch protein [K02417]
  motA (JHW44_01560): flagellar motor stator protein MotA [K02556]
  JHW44_06855: peptidoglycan -binding protein [K02557]
  JHW44_01835: OmpA family protein [K02557]
